Tyrosine metabolism in Siphonobacter aquaeclarae DSM 21668
Subsystem of EMBL GEMs Siphonobacter aquaeclarae DSM 21668, a genome-scale metabolic model of Siphonobacter aquaeclarae DSM 21668. It holds 5 reactions and 3 genes.
The model file names no subsystems; reactions are grouped by the subsystem or pathway that their identifiers have in BiGG, VMH, KEGG or MetaCyc, so a group may be only a fragment of its pathway.

1. 4 Hydroxyphenylpyruvateoxygen oxidoreductase, EC 1.13.11.27
   3-(4-Hydroxyphenyl)pyruvate + O2 -> CO2 + Homogentisate  (cytosol)
   Genes: WP_093206975.1

2. Homogentisateoxygen 1 2 oxidoreductase  decyclizing, EC 1.13.11.5
   O2 + Homogentisate -> H+ + 4 Maleylacetoacetate  (cytosol)

3. Maleylacetoacetate isomerase, EC 5.2.1.2
   4 Maleylacetoacetate -> 4 Fumarylacetoacetate  (cytosol)

4. Fumarylacetoacetase, EC 3.7.1.2
   H2O + 4 Fumarylacetoacetate -> Acetoacetate + Fumarate + H+  (cytosol)
   Genes: WP_093206980.1

5. 2-hydroxyhepta-2,4-diene-1,7-dioate isomerase
   2-Hydroxyhepta-2-4-dienedioate <-> 2-Oxohept-3-ene-1,7-dioate  (cytosol)
   Genes: WP_093204306.1

Genes: WP_093206975.1, WP_093206980.1, WP_093204306.1